Aromatic Compounds Degradation, B Ketoadipate pathway in Modestobacter marinus BC501
Subsystem of EMBL GEMs Modestobacter marinus BC501, a genome-scale metabolic model of Modestobacter marinus BC501. It holds 7 reactions and 9 genes.
The model file names no subsystems; reactions are grouped by the subsystem or pathway that their identifiers have in BiGG, VMH, KEGG or MetaCyc, so a group may be only a fragment of its pathway.

- 4-Hydroxybenzoate + H+ + NADPH + O2 -> H2O + NADP+ + 3,4-Dihydroxybenzoate in the cytosol. 4 hydroxybenzoate NADPHoxygen oxidoreductase  3 hydroxylating (EC 1.14.13.33), encoded by WP_014743044.1.
- O2 + 3,4-Dihydroxybenzoate -> 2 H+ + Cis,cis-Butadiene-1,2,4-tricarboxylate in the cytosol. Protocatechuate 3 4 dioxygenase (EC 1.13.11.3), encoded by WP_014743041.1 and WP_014743042.1.
- H+ + Cis,cis-Butadiene-1,2,4-tricarboxylate -> 4-Carboxymuconolactone in the cytosol. MUCCY kt (EC 5.5.1.2), encoded by WP_014743040.1.
- H+ + 4-Carboxymuconolactone -> CO2 + 5-Oxo-4,5-dihydrofuran-2-acetate in the cytosol. 4CMLCL kt (EC 4.1.1.44), encoded by WP_014743038.1.
- H2O + 5-Oxo-4,5-dihydrofuran-2-acetate -> H+ + 3-Oxoadipate in the cytosol. 3-oxoadipate enol-lactone hydrolase (EC 3.1.1.24), encoded by WP_014743039.1.
- Succinyl-CoA + 3-Oxoadipate -> 3-Oxoadipyl-CoA + Succinate in the cytosol. 3-oxoadipate CoA-transferase (EC 2.8.3.6), encoded by WP_014740945.1 and WP_014740946.1.
- 3-Dehydroshikimate -> H2O + 3,4-Dihydroxybenzoate in the cytosol. Dehydroshikimate dehydratase (EC 4.2.1.118), encoded by WP_014740964.1.